Pathway: Nicotinate and nicotinamide metabolism - Novilysobacter avium
KEGG pathway lavi00760
Organism: Novilysobacter avium (Prokaryotes > Bacteria > other Gammaproteobacteria > Novilysobacter)
The steps and any description are KEGG's general ones. This genome's genes are matched to them by orthology.
Class: Metabolism > Metabolism of cofactors and vitamins

NAD biosynthesis, aspartate => quinolinate => NAD (module M00115, partly present):
1) L-Aspartate => Iminoaspartate. Reaction R00481 or R07410 or R07407. No gene is listed for this step.
2) Iminoaspartate => Quinolinate. Reaction R04292. No gene is listed for this step.
3) Quinolinate => Nicotinate D-ribonucleotide. Nicotinate D-ribonucleotide + Diphosphate + CO2 <=> Quinolinate + 5-Phospho-alpha-D-ribose 1-diphosphate (R03348, EC 2.4.2.19). Catalysed by nicotinate-nucleotide pyrophosphorylase (carboxylating): nadC (INQ42_04335).
4) Nicotinate D-ribonucleotide <=> Deamino-NAD+. ATP + Nicotinate D-ribonucleotide <=> Diphosphate + Deamino-NAD+ (R03005, EC 2.7.7.18). Catalysed by nicotinate-nucleotide adenylyltransferase: nadD (INQ42_08955).
5) Deamino-NAD+ => NAD+. ATP + Deamino-NAD+ + Ammonia <=> AMP + Diphosphate + NAD+ (R00189, EC 6.3.1.5). Catalysed by NAD+ synthase: INQ42_02065, nadE (INQ42_08330).

Further reactions:
  Maleamate => Maleic acid. Maleic acid + Ammonia <=> Maleamate + H2O (R03540, EC 3.5.1.107). Catalysed by maleamate amidohydrolase: INQ42_12395.
  Nicotinate D-ribonucleotide => Nicotinate D-ribonucleoside. Nicotinate D-ribonucleotide + H2O <=> Nicotinate D-ribonucleoside + Orthophosphate (R03346, EC 3.1.3.5). Catalysed by 5'-nucleotidase: INQ42_07340; 5'/3'-nucleotidase: surE (INQ42_03805).
  Deamino-NAD+ => Nicotinate D-ribonucleotide. Deamino-NAD+ + H2O <=> AMP + Nicotinate D-ribonucleotide (R03004, EC 3.6.1.22). Catalysed by NAD+ diphosphatase: nudC (INQ42_01850).
  NAD+ => Nicotinamide D-ribonucleotide. NAD+ + H2O <=> AMP + Nicotinamide D-ribonucleotide (R00103, EC 3.6.1.22). Catalysed by NAD+ diphosphatase: nudC.
  Nicotinamide D-ribonucleotide <=> NAD+. ATP + Nicotinamide D-ribonucleotide <=> Diphosphate + NAD+ (R00137, EC 2.7.7.18). Catalysed by nicotinate-nucleotide adenylyltransferase: nadD.
  NAD+ => NADP+. ATP + NAD+ <=> ADP + NADP+ (R00104, EC 2.7.1.23). Catalysed by NAD+ kinase: INQ42_07345.
  NAD+ <=> NADP+. NADPH + NAD+ + H+ <=> NADP+ + NADH + H+ (R13176, EC 7.1.1.1). Catalysed by proton-translocating NAD(P)+ transhydrogenase subunit alpha: INQ42_10035, INQ42_10055; proton-translocating NAD(P)+ transhydrogenase subunit beta: INQ42_10030.
  Nicotinamide D-ribonucleotide => Nicotinate D-ribonucleotide. Nicotinamide D-ribonucleotide + H2O <=> Nicotinate D-ribonucleotide + Ammonia (R02322, EC 3.5.1.42). Catalysed by nicotinamide-nucleotide amidase: INQ42_08455.
  Nicotinamide D-ribonucleotide => Nicotinamide-beta-riboside. Nicotinamide D-ribonucleotide + H2O <=> Nicotinamide-beta-riboside + Orthophosphate (R02323, EC 3.1.3.5). Catalysed by 5'-nucleotidase: INQ42_07340; 5'/3'-nucleotidase: surE.
